Organism: Kushneria marisflavi. Proteins placed by automatic annotation (unreviewed entries).

Sub-pathway: FMN from riboflavin (ATP route)
Step 1 of 1: riboflavin kinase (EC 2.7.1.26); FAD synthase (EC 2.7.7.2). Genes: B9H00_05280 (A0A240UN36)
  riboflavin + ATP = FMN + ADP + H(+) [RHEA:14357]
  FMN + ATP + H(+) = FAD + diphosphate [RHEA:17237]

Pathway: FMN biosynthesis (cofactor biosynthesis) in Kushneria marisflavi.
